Tryptophan metabolism in Streptococcus constellatus subsp pharyngis SK1060
Subsystem of AGORA2 Streptococcus constellatus subsp pharyngis SK1060, a genome-scale metabolic model of Streptococcus constellatus subsp pharyngis SK1060, version 2.01. It holds 4 reactions and 4 genes.

- 5-hydroxy-L-tryptophan + H+ → CO2 + Serotonin in the cytosol. 5-Hydroxy-L-Tryptophan Decarboxy-Lyase (EC 4.1.1.28), encoded by g.23362.CDS.1447 or g.23362.CDS.1816 or g.23362.CDS.1091.
- 5-hydroxykynurenine + H+ → 5-Hydroxykynurenamine + CO2 in the cytosol. 5-Hydroxykynurenamine Decarboxy-Lyase (EC 4.1.1.28), encoded by g.23362.CDS.1447 or g.23362.CDS.1816 or g.23362.CDS.1091.
- 2 Acetyl-CoA ⇌ Acetoacetyl-CoA + CoA in the cytosol. Acetyl Coenzyme A C-Acetyltransferase (EC 2.3.1.9), encoded by ((g.23362.CDS.160)) or ((g.23362.CDS.160)).
- H+ + L-tryptophan → CO2 + Tryptamine in the cytosol. L-Tryptophan Decarboxy-Lyase (EC 4.1.1.28), encoded by g.23362.CDS.1447 or g.23362.CDS.1816 or g.23362.CDS.1091.